One subsystem of Path2Models BMID000000142116, a genome-scale metabolic model of Thermoanaerobacterium saccharolyticum (strain DSM 8691 / JW/SL-YS485): 19 reactions and 19 genes.
The model assigns no subsystems; reactions are grouped by the KEGG pathway of their KEGG reaction, so a group may be only a fragment of its pathway. Arrows are two-way because the pipeline did not curate directions.

1. D-fructose-1,6-bisphosphate D-glyceraldehyde-3-phosphate-lyase (glycerone-phosphate-forming), EC 4.1.2.13
   D-fructofuranose 1,6-bisphosphate(4-) <=> D-glyceraldehyde 3-phosphate + glycerone phosphate  (intracellular)
   Genes: Tsac_0328 or Tsac_2313

2. D-glyceraldehyde-3-phosphate aldose-ketose-isomerase, EC 5.3.1.1
   glycerone phosphate <=> D-glyceraldehyde 3-phosphate  (intracellular)
   Genes: Tsac_2312 or Tsac_2484

3. D-Fructose 1-phosphate D-glyceraldehyde-3-phosphate-lyase, EC 4.1.2.13
   D-glyceraldehyde + glycerone phosphate <=> D-fructofuranose 1-phosphate(2-)  (intracellular)
   Genes: Tsac_0328 or Tsac_2313

4. Protein-N(pai)-phosphohistidine:sugar N(pai)-phosphotransferase, EC 2.7.1.69
   2 H(+) + Protein histidine + D-fructofuranose 1-phosphate(2-) <=> beta-D-fructofuranose + Protein N(pi)-phospho-L-histidine  (intracellular)
   Genes: Tsac_0346 or Tsac_0970

5. Protein-N(pai)-phosphohistidine:sugar N(pai)-phosphotransferase, EC 2.7.1.69
   2 H(+) + D-mannopyranose 6-phosphate(2-) + Protein histidine <=> D-mannopyranose + Protein N(pi)-phospho-L-histidine  (intracellular)
   Genes: Tsac_2503 or Tsac_2504 or Tsac_2505

6. ATP:D-mannose 6-phosphotransferase, EC 2.7.1.1, 2.7.1.7
   H(+) + D-mannopyranose 6-phosphate(2-) + ADP <=> D-mannopyranose + ATP  (intracellular)
   Genes: Tsac_2503 or Tsac_2504 or Tsac_2505

7. alpha-D-Glucose aldose-ketose-isomerase, EC 5.3.1.5
   alpha-D-glucose <=> beta-D-fructofuranose  (intracellular)
   Genes: Tsac_0277

8. ATP:D-fructose 1-phosphotransferase, EC 2.7.1.3
   H(+) + ADP + D-fructofuranose 1-phosphate(2-) <=> beta-D-fructofuranose + ATP  (intracellular)
   Genes: Tsac_0346 or Tsac_0970

9. ATP:D-fructose-1-phosphate 6-phosphotransferase, EC 2.7.1.56
   H(+) + D-fructofuranose 1,6-bisphosphate(4-) + ADP <=> ATP + D-fructofuranose 1-phosphate(2-)  (intracellular)
   Genes: Tsac_0348

10. L-Fuculose-1-phosphate lactaldehyde-lyase, EC 4.1.2.17
   (S)-lactaldehyde + glycerone phosphate <=> L-fuculose 1-phosphate(2-)  (intracellular)
   Genes: Tsac_0227

11. ATP:D-fructose-6-phosphate 1-phosphotransferase, EC 2.7.1.11
   H(+) + D-fructofuranose 1,6-bisphosphate(4-) + ADP <=> ATP + beta-D-fructofuranose 6-phosphate(2-)  (intracellular)
   Genes: Tsac_1362

12. D-mannose-6-phosphate aldose-ketose-isomerase, EC 5.3.1.8
   beta-D-fructofuranose 6-phosphate(2-) <=> D-mannopyranose 6-phosphate(2-)  (intracellular)
   Genes: Tsac_2471

13. D-mannose 6-phosphate 1,6-phosphomutase, EC 5.4.2.8
   alpha-D-mannose 1-phosphate(2-) <=> D-mannopyranose 6-phosphate(2-)  (intracellular)
   Genes: Tsac_1188 or Tsac_1474

14. D-Fructose-1,6-bisphosphate 1-phosphohydrolase, EC 3.1.3.11
   H2O + D-fructofuranose 1,6-bisphosphate(4-) <=> beta-D-fructofuranose 6-phosphate(2-) + phosphate  (intracellular)
   Genes: Tsac_1362

15. diphosphate:D-fructose-6-phosphate 1-phosphotransferase, EC 2.7.1.90
   H(+) + D-fructofuranose 1,6-bisphosphate(4-) + phosphate <=> diphosphate(3-) + beta-D-fructofuranose 6-phosphate(2-)  (intracellular)
   Genes: Tsac_1362

16. GTP:alpha-D-mannose-1-phosphate guanylyltransferase, EC 2.7.7.13
   H(+) + GTP + alpha-D-mannose 1-phosphate(2-) <=> diphosphate(3-) + GDP-alpha-D-mannose  (intracellular)
   Genes: Tsac_0624 or Tsac_1188

17. GDP:D-mannose-1-phosphate guanylyltransferase, EC 2.7.7.22
   H(+) + GDP-alpha-D-mannose + phosphate <=> H(+) + GDP(2-) + alpha-D-mannose 1-phosphate(2-)  (intracellular)
   Genes: Tsac_0624 or Tsac_1188

18. ATP:L-rhamnulose 1-phosphotransferase, EC 2.7.1.5
   H(+) + L-rhamnulose 1-phosphate(2-) + ADP <=> L-rhamnulose + ATP  (intracellular)
   Genes: Tsac_0208

19. L-Rhamnose ketol-isomerase, EC 5.3.1.14
   L-rhamnulose <=> L-rhamnopyranose  (intracellular)
   Genes: Tsac_0209

Genes: Tsac_0328, Tsac_2313, Tsac_2312, Tsac_2484, Tsac_1362, Tsac_0346, Tsac_0970, Tsac_0277, Tsac_2503, Tsac_2504, Tsac_2505, Tsac_2471, Tsac_1188, Tsac_1474, Tsac_0624, Tsac_0348, Tsac_0209, Tsac_0208, Tsac_0227

Subsystem: Fructose and mannose metabolism